# Integrated stress response (ISR) signaling pathway - Sphingomonas paucimobilis
KEGG pathway spau04156
Organism: Sphingomonas paucimobilis (Prokaryotes > Bacteria > Alphaproteobacteria > Sphingomonas)
Genes are placed on KEGG's reference pathway by orthology. The organism may not use every step.
Class: Cellular Processes > Cell growth and death

## Genes
  DRN02_001340: tRNA-Met [K14230]
  DRN02_003775: tRNA-Met [K14230]
  DRN02_007070: tRNA-Met [K14230]
  DRN02_014115: tRNA-Met [K14230]
  DRN02_015840: tRNA-Met [K14230]
  dnaK (DRN02_008720): molecular chaperone DnaK [K04043]
  groL (DRN02_009470): chaperonin GroEL [K04077; EC 5.6.1.7]
